Fatty acids biosynthesis in Thermodesulfovibrio yellowstonii DSM 11347

Genome GCF_000020985.1 (Other_Bacteria); 10 of 15 orthologous groups present.

- AccA, Acetyl-CoA carboxylase alpha subunit (COG0825; EC 6.4.1.2): THEYE_RS01575 (WP_012546641.1, 328 aa)
  hydrogencarbonate + acetyl-CoA + ATP = malonyl-CoA + ADP + phosphate + H(+)
- AccB, Biotin carboxyl carrier protein (COG0511): THEYE_RS01985 (WP_012545496.1, 147 aa), THEYE_RS08580 (WP_012545036.1, 608 aa)
- AccD, Acetyl-CoA carboxylase beta subunit (COG0777; EC 6.4.1.2): THEYE_RS02780 (WP_012545653.1, 324 aa)
  hydrogencarbonate + acetyl-CoA + ATP = malonyl-CoA + ADP + phosphate + H(+)
- FabD, Malonyl CoA-acyl carrier protein transacylase (COG0331; EC 2.3.1.39): THEYE_RS07835 (WP_012546099.1, 305 aa)
  holo-[ACP] + malonyl-CoA = malonyl-[ACP] + CoA
- FabH, 3-oxoacyl-[acyl-carrier-protein] synthase III (COG0332; EC 2.3.1.41;EC 2.3.1.180): THEYE_RS07295 (WP_012545989.1, 325 aa)
  a fatty acyl-[ACP] + malonyl-[ACP] + H(+) = a 3-oxoacyl-[ACP] + holo-[ACP] + CO2; malonyl-[ACP] + acetyl-CoA + H(+) = 3-oxobutanoyl-[ACP] + CO2 + CoA
- FabG, 3-oxoacyl-[acyl-carrier-protein] reductase (COG1028; EC 1.1.1.100): THEYE_RS00490 (WP_012546317.1, 245 aa)
  a (3R)-hydroxyacyl-[ACP] + NADP(+) = a 3-oxoacyl-[ACP] + NADPH + H(+)
- FabA, 3-hydroxymyristoyl/3-hydroxydecanoyl-[acyl carrier protein] dehydratase (COG0764; EC 4.2.1.59): THEYE_RS00440 (WP_012545346.1, 140 aa)
  a (3R)-hydroxyacyl-[ACP] = a (2E)-enoyl-[ACP] + H2O
- FabB, 3-oxoacyl-[acyl-carrier-protein] synthase (COG0304; EC 2.3.1.41): THEYE_RS00500 (WP_012544941.1, 415 aa)
  a fatty acyl-[ACP] + malonyl-[ACP] + H(+) = a 3-oxoacyl-[ACP] + holo-[ACP] + CO2
- CaiA, Acyl-CoA dehydrogenase (COG1960; EC 1.3.99.-): THEYE_RS02820 (WP_012546471.1, 386 aa)
- AcpP, Acyl carrier protein (COG0236): THEYE_RS00495 (WP_012545237.1, 78 aa)
Not found in this genome: AccC (COG0439), FabI (COG0623), PaaJ (COG0183), FadB (COG1250), CaiD (COG1024)
